KBase model GCF_000013725.1: Fatty acid biosynthesis
Organism: Methanococcoides burtonii DSM 6242
6 reactions and 2 genes.
The model file names no subsystems; reactions are grouped by the subsystem or pathway that their identifiers have in BiGG, VMH, KEGG or MetaCyc, so a group may be only a fragment of its pathway.

reaction | equation | compartment | EC | gene rule | PMID
biotin-carboxyl-carrier-protein:carbon-dioxide ligase (ADP-forming) | ATP + H2CO3 + Holo-[carboxylase] <=> ADP + Phosphate + H+ + Carboxybiotin-carboxyl-carrier protein | cytosol | 6.3.4.14 | MBUR_RS12610 | -
fatty-acid--CoA ligase (hexadecenoate), peroxisomal | ATP + CoA + hexadecenoate => PPi + AMP + Hexadecenoyl-CoA | cytosol | - | MBUR_RS03365 | -
Palmitate:CoA ligase (AMP-forming) | ATP + CoA + Palmitate => PPi + AMP + H+ + Palmitoyl-CoA | cytosol | 6.2.1.3 | MBUR_RS03365 | -
Myristicoyl-CoA desaturase (n-C14:0CoA -> n-C14:1CoA) | 2 H2O + NADP + Tetradecenoyl-CoA => NADPH + O2 + 2 H+ + Myristoyl-CoA | cytosol | - | - | -
FabH | CoA + CO2 + Acetoacetyl-ACP => Acetyl-CoA + Malonyl-acyl-carrierprotein- | cytosol | 2.3.1.180 | - | -
fatty-acyl-ACP synthase (n-C14:0ACP), mitochondrial | H2O + 2 NADP + CO2 + Myristoyl-ACP + ACP => 2 NADPH + 2 H+ + Dodecanoyl-ACP + Malonyl-acyl-carrierprotein- | cytosol | - | - | -

Genes: MBUR_RS12610, MBUR_RS03365